Lagging strand synthesis

Organism: Glycine max
Source: Plant Reactome R-GMA-9675885

Inferred computationally, by protein orthology, from the curated rice pathway; names of forms and residue numbers follow that pathway's proteins.

Part of: DNA strand Elongation

Steps in order:

Step 1: Formation of Okazaki fragments
Inputs: Processive complex
Outputs: Processive complex:Okazaki fragment
Location: nucleoplasm
Enzyme or catalyst: DNA polymerase delta tetramer, DNA-directed DNA polymerase activity (EC 2.7.7.7)
Where:
  Processive complex = complex of DNA polymerase delta tetramer, RNA primer:DNA primer:origin duplex:PCNA homotrimer
  DNA polymerase delta tetramer = complex of Homologues of POLD1, Homologues of POLD2, Homologues of POLD3, Homologues of POLD4
  Homologues of POLD1 = any of POLD1, LOC100817379
  Homologues of POLD2 = any of LOC100805951, LOC100780072
  Homologues of POLD3 = any of GLYMA_13G268300, LOC100812372
  Homologues of POLD4 = any of LOC100799459, LOC100778329, GLYMA_15G135000
  RNA primer:DNA primer:origin duplex:PCNA homotrimer = complex of RNA primer:origin duplex:DNA primer, PCNA homotrimer
  RNA primer:origin duplex:DNA primer = complex of DNA primer, RNA primer:origin duplex:DNA polymerase alpha:primase complex
  RNA primer:origin duplex:DNA polymerase alpha:primase complex = complex of RNA primer, origin of replication, DNA polymerase alpha:primase
  DNA polymerase alpha:primase = complex of LOC100798779, Homologues of POLA2, Homologues of POLA3, Ghost homologue of POLA4
  Homologues of POLA2 = any of LOC100797769, LOC100795306
  Homologues of POLA3 = any of LOC100806321, LOC100816023
  PCNA homotrimer = complex of 3 Homologues of PCNA
  Homologues of PCNA = any of GLYMA_13G084200, GLYMA_14G009500, LOC548079, LOC100817651
  Processive complex:Okazaki fragment = complex of Processive complex, Okazaki fragment
Follows, from another pathway: Formation of Processive complex (in Leading strand synthesis)
Leads to: step 2

Step 2: Formation of Flap intermediate
Inputs: Processive complex:Okazaki fragment
Outputs: Processive complex:Okazaki fragment:Flap
Location: nucleoplasm
Where:
  Processive complex:Okazaki fragment:Flap = complex of Processive complex:Okazaki fragment, Flap
Leads to: step 3

Step 3: Binding of RPA to the Flap
Inputs: RPA-C + Processive complex:Okazaki fragment:Flap
Outputs: Processive complex:Okazaki fragment:Flap:RPA heterotrimer
Location: nucleoplasm
Where:
  RPA-C = complex of LOC100306641, Ghost homologue of RPA1C, Ghost homologue of RPA2C
  Processive complex:Okazaki fragment:Flap:RPA heterotrimer = complex of Processive complex:Okazaki fragment:Flap, RPA-C

Participating genes (19): GLYMA_13G084200, GLYMA_13G268300, GLYMA_14G009500, GLYMA_15G135000, LOC100306641, LOC100778329, LOC100780072, LOC100795306, LOC100797769, LOC100798779, LOC100799459, LOC100805951, LOC100806321, LOC100812372, LOC100816023, LOC100817379, LOC100817651, LOC548079, POLD1